Fatty acid degradation - Pseudomonas solani Sm006
KEGG pathway psoa00071
Organism: Pseudomonas solani Sm006 (Prokaryotes > Bacteria > other Gammaproteobacteria > Pseudomonas)
Derived from the reference map by orthology, which does not show that the pathway is active here.
Class: Metabolism > Lipid metabolism

[beta-Oxidation (module M00087, complete in this genome)]
(1) Palmitoyl-CoA => trans-Hexadec-2-enoyl-CoA. Palmitoyl-CoA + FAD <=> trans-Hexadec-2-enoyl-CoA + FADH2 (R01279, EC 1.3.8.7, 1.3.8.8, 1.3.99.-). Catalysed by acyl-CoA dehydrogenase: PSm6_15030, PSm6_43320, PSm6_57900; long-chain-acyl-CoA dehydrogenase: PSm6_02600, PSm6_32560; acyl-CoA dehydrogenase: PSm6_57990.
(2) trans-Hexadec-2-enoyl-CoA <=> (S)-3-Hydroxyhexadecanoyl-CoA. (S)-3-Hydroxyhexadecanoyl-CoA <=> trans-Hexadec-2-enoyl-CoA + H2O (R04738, EC 4.2.1.17). Catalysed by enoyl-CoA hydratase: PSm6_34800, paaF (PSm6_50370); 3-hydroxyacyl-CoA dehydrogenase / enoyl-CoA hydratase / 3-hydroxybutyryl-CoA epimerase: PSm6_59350; 3-hydroxyacyl-CoA dehydrogenase / enoyl-CoA hydratase / 3-hydroxybutyryl-CoA epimerase / enoyl-CoA isomerase: fadB (PSm6_38840).
(3) (S)-3-Hydroxyhexadecanoyl-CoA <=> 3-Oxopalmitoyl-CoA. (S)-3-Hydroxyhexadecanoyl-CoA + NAD+ <=> 3-Oxopalmitoyl-CoA + NADH + H+ (R04737, EC 1.1.1.35). Catalysed by 3-hydroxyacyl-CoA dehydrogenase / enoyl-CoA hydratase / 3-hydroxybutyryl-CoA epimerase: PSm6_59350; 3-hydroxyacyl-CoA dehydrogenase / enoyl-CoA hydratase / 3-hydroxybutyryl-CoA epimerase / enoyl-CoA isomerase: fadB.
(4) 3-Oxopalmitoyl-CoA <=> Tetradecanoyl-CoA + Acetyl-CoA. Tetradecanoyl-CoA + Acetyl-CoA <=> CoA + 3-Oxopalmitoyl-CoA (R03991, EC 2.3.1.16). Catalysed by acetyl-CoA acyltransferase: PSm6_04040, fadA (PSm6_38850), PSm6_43360.
(5) Tetradecanoyl-CoA => trans-Tetradec-2-enoyl-CoA. Tetradecanoyl-CoA + FAD <=> trans-Tetradec-2-enoyl-CoA + FADH2 (R03990, EC 1.3.8.7, 1.3.8.8, 1.3.99.-). Catalysed by acyl-CoA dehydrogenase: PSm6_15030, PSm6_43320, PSm6_57900; long-chain-acyl-CoA dehydrogenase: PSm6_02600, PSm6_32560; acyl-CoA dehydrogenase: PSm6_57990.
(6) trans-Tetradec-2-enoyl-CoA <=> (S)-3-Hydroxytetradecanoyl-CoA. (S)-3-Hydroxytetradecanoyl-CoA <=> trans-Tetradec-2-enoyl-CoA + H2O (R04740, EC 4.2.1.17). Catalysed by enoyl-CoA hydratase: PSm6_34800, paaF; 3-hydroxyacyl-CoA dehydrogenase / enoyl-CoA hydratase / 3-hydroxybutyryl-CoA epimerase: PSm6_59350; 3-hydroxyacyl-CoA dehydrogenase / enoyl-CoA hydratase / 3-hydroxybutyryl-CoA epimerase / enoyl-CoA isomerase: fadB.
(7) (S)-3-Hydroxytetradecanoyl-CoA <=> 3-Oxotetradecanoyl-CoA. (S)-3-Hydroxytetradecanoyl-CoA + NAD+ <=> 3-Oxotetradecanoyl-CoA + NADH (R04739, EC 1.1.1.35). Catalysed by 3-hydroxyacyl-CoA dehydrogenase / enoyl-CoA hydratase / 3-hydroxybutyryl-CoA epimerase: PSm6_59350; 3-hydroxyacyl-CoA dehydrogenase / enoyl-CoA hydratase / 3-hydroxybutyryl-CoA epimerase / enoyl-CoA isomerase: fadB.
(8) 3-Oxotetradecanoyl-CoA <=> Lauroyl-CoA + Acetyl-CoA. Lauroyl-CoA + Acetyl-CoA <=> CoA + 3-Oxotetradecanoyl-CoA (R03858, EC 2.3.1.16). Catalysed by acetyl-CoA acyltransferase: PSm6_04040, fadA, PSm6_43360.
(9) Lauroyl-CoA => 2-trans-Dodecenoyl-CoA. Lauroyl-CoA + FAD <=> 2-trans-Dodecenoyl-CoA + FADH2 (R03857, EC 1.3.8.7, 1.3.8.8, 1.3.99.-). Catalysed by acyl-CoA dehydrogenase: PSm6_15030, PSm6_43320, PSm6_57900; long-chain-acyl-CoA dehydrogenase: PSm6_02600, PSm6_32560; acyl-CoA dehydrogenase: PSm6_57990.
(10) 2-trans-Dodecenoyl-CoA <=> (S)-3-Hydroxydodecanoyl-CoA. (S)-3-Hydroxydodecanoyl-CoA <=> 2-trans-Dodecenoyl-CoA + H2O (R04170, EC 4.2.1.17). Catalysed by enoyl-CoA hydratase: PSm6_34800, paaF; 3-hydroxyacyl-CoA dehydrogenase / enoyl-CoA hydratase / 3-hydroxybutyryl-CoA epimerase: PSm6_59350; 3-hydroxyacyl-CoA dehydrogenase / enoyl-CoA hydratase / 3-hydroxybutyryl-CoA epimerase / enoyl-CoA isomerase: fadB.
(11) (S)-3-Hydroxydodecanoyl-CoA <=> 3-Oxododecanoyl-CoA. (S)-3-Hydroxydodecanoyl-CoA + NAD+ <=> 3-Oxododecanoyl-CoA + NADH + H+ (R04741, EC 1.1.1.35). Catalysed by 3-hydroxyacyl-CoA dehydrogenase / enoyl-CoA hydratase / 3-hydroxybutyryl-CoA epimerase: PSm6_59350; 3-hydroxyacyl-CoA dehydrogenase / enoyl-CoA hydratase / 3-hydroxybutyryl-CoA epimerase / enoyl-CoA isomerase: fadB.
(12) 3-Oxododecanoyl-CoA <=> Decanoyl-CoA + Acetyl-CoA. Decanoyl-CoA + Acetyl-CoA <=> CoA + 3-Oxododecanoyl-CoA (R04742, EC 2.3.1.16). Catalysed by acetyl-CoA acyltransferase: PSm6_04040, fadA, PSm6_43360.
(13) Decanoyl-CoA => trans-Dec-2-enoyl-CoA. Decanoyl-CoA + FAD <=> trans-Dec-2-enoyl-CoA + FADH2 (R04754, EC 1.3.8.7, 1.3.8.8, 1.3.99.-). Catalysed by acyl-CoA dehydrogenase: PSm6_15030, PSm6_43320, PSm6_57900; long-chain-acyl-CoA dehydrogenase: PSm6_02600, PSm6_32560; acyl-CoA dehydrogenase: PSm6_57990.
(14) trans-Dec-2-enoyl-CoA <=> (S)-Hydroxydecanoyl-CoA. (S)-Hydroxydecanoyl-CoA <=> trans-Dec-2-enoyl-CoA + H2O (R04744, EC 4.2.1.17). Catalysed by enoyl-CoA hydratase: PSm6_34800, paaF; 3-hydroxyacyl-CoA dehydrogenase / enoyl-CoA hydratase / 3-hydroxybutyryl-CoA epimerase: PSm6_59350; 3-hydroxyacyl-CoA dehydrogenase / enoyl-CoA hydratase / 3-hydroxybutyryl-CoA epimerase / enoyl-CoA isomerase: fadB.
(15) (S)-Hydroxydecanoyl-CoA <=> 3-Oxodecanoyl-CoA. Reaction R04743. No gene is listed for this step.
(16) 3-Oxodecanoyl-CoA <=> Octanoyl-CoA + Acetyl-CoA. Octanoyl-CoA + Acetyl-CoA <=> CoA + 3-Oxodecanoyl-CoA (R03778, EC 2.3.1.16). Catalysed by acetyl-CoA acyltransferase: PSm6_04040, fadA, PSm6_43360.
(17) Octanoyl-CoA => trans-Oct-2-enoyl-CoA. Octanoyl-CoA + FAD <=> trans-Oct-2-enoyl-CoA + FADH2 (R03777, EC 1.3.8.7, 1.3.8.8, 1.3.99.-). Catalysed by acyl-CoA dehydrogenase: PSm6_15030, PSm6_43320, PSm6_57900; long-chain-acyl-CoA dehydrogenase: PSm6_02600, PSm6_32560; acyl-CoA dehydrogenase: PSm6_57990.
(18) trans-Oct-2-enoyl-CoA <=> (S)-3-Hydroxyoctanoyl-CoA. (S)-3-Hydroxyoctanoyl-CoA <=> trans-Oct-2-enoyl-CoA + H2O (R04746, EC 4.2.1.17). Catalysed by enoyl-CoA hydratase: PSm6_34800, paaF; 3-hydroxyacyl-CoA dehydrogenase / enoyl-CoA hydratase / 3-hydroxybutyryl-CoA epimerase: PSm6_59350; 3-hydroxyacyl-CoA dehydrogenase / enoyl-CoA hydratase / 3-hydroxybutyryl-CoA epimerase / enoyl-CoA isomerase: fadB.
(19) (S)-3-Hydroxyoctanoyl-CoA <=> 3-Oxooctanoyl-CoA. (S)-3-Hydroxyoctanoyl-CoA + NAD+ <=> 3-Oxooctanoyl-CoA + NADH + H+ (R04745, EC 1.1.1.35). Catalysed by 3-hydroxyacyl-CoA dehydrogenase / enoyl-CoA hydratase / 3-hydroxybutyryl-CoA epimerase: PSm6_59350; 3-hydroxyacyl-CoA dehydrogenase / enoyl-CoA hydratase / 3-hydroxybutyryl-CoA epimerase / enoyl-CoA isomerase: fadB.
(20) 3-Oxooctanoyl-CoA <=> Hexanoyl-CoA + Acetyl-CoA. Hexanoyl-CoA + Acetyl-CoA <=> CoA + 3-Oxooctanoyl-CoA (R04747, EC 2.3.1.16). Catalysed by acetyl-CoA acyltransferase: PSm6_04040, fadA, PSm6_43360.
(21) Hexanoyl-CoA => trans-Hex-2-enoyl-CoA. Hexanoyl-CoA + FAD <=> trans-Hex-2-enoyl-CoA + FADH2 (R04751, EC 1.3.8.1, 1.3.8.7, 1.3.8.8, 1.3.99.-). Catalysed by butyryl-CoA dehydrogenase: PSm6_53560; acyl-CoA dehydrogenase: PSm6_15030, PSm6_43320, PSm6_57900; long-chain-acyl-CoA dehydrogenase: PSm6_02600, PSm6_32560; acyl-CoA dehydrogenase: PSm6_57990.
(22) trans-Hex-2-enoyl-CoA <=> (S)-Hydroxyhexanoyl-CoA. (S)-Hydroxyhexanoyl-CoA <=> trans-Hex-2-enoyl-CoA + H2O (R04749, EC 4.2.1.17). Catalysed by enoyl-CoA hydratase: PSm6_34800, paaF; 3-hydroxyacyl-CoA dehydrogenase / enoyl-CoA hydratase / 3-hydroxybutyryl-CoA epimerase: PSm6_59350; 3-hydroxyacyl-CoA dehydrogenase / enoyl-CoA hydratase / 3-hydroxybutyryl-CoA epimerase / enoyl-CoA isomerase: fadB.
(23) (S)-Hydroxyhexanoyl-CoA <=> 3-Oxohexanoyl-CoA. (S)-Hydroxyhexanoyl-CoA + NAD+ <=> 3-Oxohexanoyl-CoA + NADH + H+ (R04748, EC 1.1.1.35). Catalysed by 3-hydroxyacyl-CoA dehydrogenase / enoyl-CoA hydratase / 3-hydroxybutyryl-CoA epimerase: PSm6_59350; 3-hydroxyacyl-CoA dehydrogenase / enoyl-CoA hydratase / 3-hydroxybutyryl-CoA epimerase / enoyl-CoA isomerase: fadB.
(24) 3-Oxohexanoyl-CoA <=> Butanoyl-CoA + Acetyl-CoA. Acetyl-CoA + Butanoyl-CoA <=> CoA + 3-Oxohexanoyl-CoA (R01177, EC 2.3.1.16, 2.3.1.9). Catalysed by acetyl-CoA C-acetyltransferase: atoB_1 (PSm6_03880), PSm6_10940, PSm6_12510, PSm6_13320, atoB_2 (PSm6_44950), PSm6_53570, PSm6_59360; acetyl-CoA acyltransferase: PSm6_04040, fadA, PSm6_43360.
(25) Butanoyl-CoA => Crotonoyl-CoA. Butanoyl-CoA + FAD <=> FADH2 + Crotonoyl-CoA (R01175, EC 1.3.8.1, 1.3.8.7, 1.3.99.-). Catalysed by butyryl-CoA dehydrogenase: PSm6_53560; acyl-CoA dehydrogenase: PSm6_15030, PSm6_43320, PSm6_57900; acyl-CoA dehydrogenase: PSm6_57990.
(26) Crotonoyl-CoA <=> (S)-3-Hydroxybutanoyl-CoA. (S)-3-Hydroxybutanoyl-CoA <=> Crotonoyl-CoA + H2O (R03026, EC 4.2.1.17). Catalysed by enoyl-CoA hydratase: PSm6_34800, paaF; 3-hydroxyacyl-CoA dehydrogenase / enoyl-CoA hydratase / 3-hydroxybutyryl-CoA epimerase: PSm6_59350; 3-hydroxyacyl-CoA dehydrogenase / enoyl-CoA hydratase / 3-hydroxybutyryl-CoA epimerase / enoyl-CoA isomerase: fadB.
(27) (S)-3-Hydroxybutanoyl-CoA <=> Acetoacetyl-CoA. (S)-3-Hydroxybutanoyl-CoA + NAD+ <=> Acetoacetyl-CoA + NADH + H+ (R01975, EC 1.1.1.35). Catalysed by 3-hydroxyacyl-CoA dehydrogenase / enoyl-CoA hydratase / 3-hydroxybutyryl-CoA epimerase: PSm6_59350; 3-hydroxyacyl-CoA dehydrogenase / enoyl-CoA hydratase / 3-hydroxybutyryl-CoA epimerase / enoyl-CoA isomerase: fadB.
(28) Acetoacetyl-CoA <=> Acetyl-CoA. 2 Acetyl-CoA <=> CoA + Acetoacetyl-CoA (R00238, EC 2.3.1.16, 2.3.1.9). Catalysed by acetyl-CoA C-acetyltransferase: atoB_1, PSm6_10940, PSm6_12510, PSm6_13320, atoB_2, PSm6_53570, PSm6_59360; acetyl-CoA acyltransferase: PSm6_04040, fadA, PSm6_43360.

[Further reactions]
  Hexadecanoic acid <=> Palmitoyl-CoA. ATP + Hexadecanoic acid + CoA <=> AMP + Palmitoyl-CoA + Diphosphate (R01280, EC 6.2.1.3). Catalysed by long-chain-fatty-acid---CoA ligase: PSm6_02580, PSm6_07770, PSm6_28520, fadD2 (PSm6_35950), fadD1 (PSm6_35960), fadD (PSm6_54920), PSm6_60070.
  (S)-3-Hydroxybutanoyl-CoA <=> (R)-3-Hydroxybutanoyl-CoA (R03276, EC 5.1.2.3). Catalysed by 3-hydroxyacyl-CoA dehydrogenase / enoyl-CoA hydratase / 3-hydroxybutyryl-CoA epimerase: PSm6_59350; 3-hydroxyacyl-CoA dehydrogenase / enoyl-CoA hydratase / 3-hydroxybutyryl-CoA epimerase / enoyl-CoA isomerase: fadB.
  Glutaryl-CoA => Crotonoyl-CoA. Glutaryl-CoA + FAD <=> FADH2 + Crotonoyl-CoA + CO2 (R02487, EC 1.3.8.6). Catalysed by glutaryl-CoA dehydrogenase: gcdH (PSm6_18850).
  cis,cis-3,6-Dodecadienoyl-CoA <=> trans,cis-Lauro-2,6-dienoyl-CoA (R04756, EC 5.3.3.8). Catalysed by 3-hydroxyacyl-CoA dehydrogenase / enoyl-CoA hydratase / 3-hydroxybutyryl-CoA epimerase / enoyl-CoA isomerase: fadB.
  Primary alcohol <=> Aldehyde. Primary alcohol + NAD+ <=> Aldehyde + NADH + H+ (R00623, EC 1.1.1.1). Catalysed by alcohol dehydrogenase: PSm6_59250; S-(hydroxymethyl)glutathione dehydrogenase / alcohol dehydrogenase: adhC (PSm6_07230); alcohol dehydrogenase, propanol-preferring: adhA (PSm6_19230).
  Fatty acid => omega-Hydroxy fatty acid. Fatty acid + Oxygen + 2 Reduced rubredoxin + 2 H+ <=> omega-Hydroxy fatty acid + 2 Oxidized rubredoxin + H2O (R01347, EC 1.14.15.3). Catalysed by alkane 1-monooxygenase: alkB2 (PSm6_43180).
  Oxidized rubredoxin => Reduced rubredoxin. 2 Reduced rubredoxin + NAD+ + H+ <=> 2 Oxidized rubredoxin + NADH (R02000, EC 1.18.1.1). Catalysed by rubredoxin---NAD+ reductase: PSm6_21530.
  Reduced rubredoxin + Alkane => Primary alcohol + Oxidized rubredoxin. Alkane + 2 Reduced rubredoxin + Oxygen + 2 H+ <=> 2 Oxidized rubredoxin + Primary alcohol + H2O (R02281, EC 1.14.15.3). Catalysed by alkane 1-monooxygenase: alkB2.

[Modules complete in this genome]
  beta-Oxidation, acyl-CoA synthesis (M00086)
  beta-Oxidation (M00087)
